Acyl-CoA synthetase pathway

Organism: Erythranthe guttata
Source: Plant Reactome R-MGU-1119623

Inferred computationally, by protein orthology, from the curated rice pathway; names of forms and residue numbers follow that pathway's proteins.

Part of: Fatty acid and lipid metabolism

Steps:

Step 1: a fatty acid+coenzyme A+ATP->a fatty acyl CoA+diphosphate+AMP
Reaction: a fatty acid + CoA-SH + ATP → FACoA + PPi + AMP
Location: cytosol
Catalysed by: Migut.C01124.1, long-chain fatty acid-CoA ligase activity (EC 6.2.1.3)
Where:
  a fatty acid = fatty acid
  CoA-SH = coenzyme A(4-)
  FACoA = fatty acyl-CoA(4-)

Members (1): Migut.C01124.1